Heme A biosynthesis in Bhargavaea ginsengi

Class: Porphyrin-containing compound metabolism. Proteins placed by automatic annotation (unreviewed entries).

Sub-pathway: heme A from heme O
Step 1 of 1: heme a synthase (EC 1.17.99.9). Genes: ctaA (SAMN04488127_0319, A0A1H6T911)
  Fe(II)-heme o + 2 A + H2O = Fe(II)-heme a + 2 AH2 [RHEA:63388]
